Pathway: Integrin signaling - Aspergillus flavus
KEGG pathway afv04518
Organism: Aspergillus flavus (Eukaryotes > Fungi > Ascomycetes > Eurotiomycetes)
The steps and any description are KEGG's general ones. This genome's genes are matched to them by orthology.

Genes
AFLA_010531: hypothetical protein [K04392]
AFLA_012827: hypothetical protein [K04393]
AFLA_004512: hypothetical protein [K03083; EC 2.7.11.26]
AFLA_008011: hypothetical protein [K07203; EC 2.7.11.1]
